# Carotenoid biosynthesis - Crateriforma conspicua
KEGG pathway ccop00906
Organism: Crateriforma conspicua (Prokaryotes > Bacteria > Planctomycetota > Crateriforma)
Projected from a reference pathway through KEGG orthologs, so not all of it need apply to this organism.
Class: Metabolism > Metabolism of terpenoids and polyketides

## Lycopene biosynthesis, geranylgeranyl-PP => lycopene (module M00097, complete in this genome)
1. Geranylgeranyl diphosphate => Prephytoene diphosphate. 2 Geranylgeranyl diphosphate <=> Diphosphate + Prephytoene diphosphate (R02065, EC 2.5.1.32). Catalysed by 15-cis-phytoene synthase: crtB_1 (Mal65_46080).
2. Prephytoene diphosphate => 15-cis-Phytoene. Prephytoene diphosphate <=> Diphosphate + 15-cis-Phytoene (R04218, EC 2.5.1.32). Catalysed by 15-cis-phytoene synthase: crtB_1.
3. 15-cis-Phytoene => 15,9'-dicis-Phytofluene. Reaction R09653. No gene is listed for this step.
4. 15,9'-dicis-Phytofluene => 9,15,9'-tricis-zeta-Carotene. Reaction R09654. No gene is listed for this step.
5. 9,15,9'-tricis-zeta-Carotene => 9,9'-dicis-zeta-Carotene. Reaction R09655. No gene is listed for this step.
6. 9,9'-dicis-zeta-Carotene => 7,9,9'-tricis-Neurosporene. Reaction R09656. No gene is listed for this step.
7. 7,9,9'-tricis-Neurosporene => 7,9,7',9'-tetracis-Lycopene. Reaction R09658. No gene is listed for this step.
8. 7,9,7',9'-tetracis-Lycopene => Lycopene. Reaction R07512. No gene is listed for this step.
9. From the product of step 2: 15-cis-Phytoene => all-trans-Phytofluene. 15-cis-Phytoene + Acceptor <=> all-trans-Phytofluene + Reduced acceptor (R09692, EC 1.3.99.28, 1.3.99.29, 1.3.99.31). Catalysed by phytoene desaturase: carC (Mal65_36660).
10. all-trans-Phytofluene => all-trans-zeta-Carotene. all-trans-Phytofluene + Acceptor <=> all-trans-zeta-Carotene + Reduced acceptor (R04787, EC 1.3.99.28, 1.3.99.29, 1.3.99.31). Catalysed by phytoene desaturase: carC.
11. all-trans-zeta-Carotene => all-trans-Neurosporene. all-trans-zeta-Carotene + Reduced acceptor + Oxygen <=> all-trans-Neurosporene + 2 H2O + Acceptor (R04798, EC 1.3.99.26, 1.3.99.28, 1.3.99.31). Catalysed by phytoene desaturase: carC.
12. all-trans-Neurosporene => Lycopene. all-trans-Neurosporene + Reduced acceptor + Oxygen <=> Lycopene + Acceptor + 2 H2O (R04800, EC 1.3.99.26, 1.3.99.31). Catalysed by phytoene desaturase: carC.

## Further reactions
4,4'-Diaponeurosporen-4-al => 4,4'-Diaponeurosporenic acid. 4,4'-Diaponeurosporen-4-al + Reduced acceptor + Oxygen <=> 4,4'-Diaponeurosporenic acid + Acceptor + H2O (R09728, EC 1.2.99.-). Catalysed by diapolycopene oxygenase: crtP (Mal65_22990).
Prephytoene diphosphate => 15-cis-Phytoene. Prephytoene diphosphate <=> all-trans-Phytoene + Diphosphate (R07270, EC 2.5.1.32). Catalysed by 15-cis-phytoene synthase: crtB_1.
4,4'-Diaponeurosporene => 4,4'-Diaponeurosporenic acid. 4,4'-Diaponeurosporene + 3 Reduced acceptor + 3 Oxygen <=> 4,4'-Diaponeurosporenic acid + 3 Acceptor + 4 H2O (R07654). Catalysed by diapolycopene oxygenase: crtP.
4,4'-Diapolycopene => 4,4'-Diapolycopenedial. 4,4'-Diapolycopene + 4 Reduced acceptor + 4 Oxygen <=> 4,4'-Diapolycopenedial + 4 Acceptor + 6 H2O (R09671, EC 1.14.99.44). Catalysed by diapolycopene oxygenase: crtP.

## Modules complete in this genome
Lycopene biosynthesis, geranylgeranyl-PP => lycopene (M00097)
